# Protein biosynthesis > organelle machinery > plastidial ribosome > large ribosomal subunit proteome > component psRPL11

Organism: Lupinus albus
Source: MapMan bin assignment (PLAZA 5.0)

Genes assigned to this bin (1):
- Lalb_Chr14g0362621

Identifier: 17.7.2.1.9
Parent bin: Protein biosynthesis > organelle machinery > plastidial ribosome > large ribosomal subunit proteome
